Guanine degradation in Ruegeria arenilitoris

Class: Purine metabolism. Proteins placed by automatic annotation (unreviewed entries).

Sub-pathway: xanthine from guanine
Step 1 of 1: guanine deaminase (EC 3.5.4.3). Genes: guaD (RUA8715_03286, A0A238KYU6)
  guanine + H2O + H(+) = xanthine + NH4(+) [RHEA:14665]
